# Redox homeostasis > ascorbate-based redox regulation > ascorbate metabolism > ascorbate transporter

Organism: Secale cereale
Source: MapMan bin assignment (PLAZA 5.0)

Genes assigned to this bin (2):
- GWHGASIY014814
- GWHGASIY017882

Identifier: 10.5.6.3
Parent bin: Redox homeostasis > ascorbate-based redox regulation > ascorbate metabolism
